EMBL GEMs Arenimonas malthae CC JY 1: Pyruvate metabolism
Organism: Arenimonas malthae CC JY 1
7 reactions and 5 genes.
The model file names no subsystems; reactions are grouped by the subsystem or pathway that their identifiers have in BiGG, VMH, KEGG or MetaCyc, so a group may be only a fragment of its pathway.

1. Alcohol dehydrogenase (ethanol) (ALCD2x), EC 1.1.1.71
   Ethanol + NAD+ ⇌ Acetaldehyde + H+ + NADH  (cytosol)
   Genes: WP_043804020.1

2. D-Lactaldehyde NAD+ oxidoreductase (glutathione-formylating) (LALDO)
   Reduced glutathione + D-Lactaldehyde + NAD+ ⇌ H+ + (R)-S-Lactoylglutathione + NADH  (cytosol)
   Genes: WP_043804020.1

3. D-lactate dehydrogenase (LDH_D), EC 1.1.1.28
   D-Lactate + NAD+ ⇌ H+ + NADH + Pyruvate  (cytosol)

4. LO, EC 1.13.12.4
   L-Lactate + O2 → Acetate + CO2 + H2O  (cytosol)

5. Acetyl-CoA synthetase (ACS), EC 6.2.1.1
   Acetate + ATP + CoA → Acetyl-CoA + AMP + Diphosphate  (cytosol)
   Genes: WP_043802361.1

6. Succinyl-CoA:acetate CoA transferase (SUCOAACTr), EC 2.8.3.18
   Acetate + Succinyl-CoA ⇌ Acetyl-CoA + Succinate  (cytosol)
   Genes: WP_043804317.1

7. Sodium transport out via ABC system (NAabcO), EC 3.6.3.15, 3.6.3.7
   ATP [cytosol] + H2O [cytosol] + Sodium [cytosol] → ADP [cytosol] + H+ [cytosol] + Phosphate [cytosol] + Sodium [extracellular space]
   Genes: WP_043800295.1 and WP_043800298.1